alpha-Linolenic acid metabolism in Arabidopsis lyrata subsp. lyrata
Subsystem of Path2Models BMID000000141464, a genome-scale metabolic model of Arabidopsis lyrata subsp. lyrata. It holds 24 reactions and 28 genes.
The model assigns no subsystems; reactions are grouped by the KEGG pathway of their KEGG reaction, so a group may be only a fragment of its pathway. Arrows are two-way because the pipeline did not curate directions.

reaction | equation | compartment | EC | gene rule | PMID
MNXR17656_i: R07897 | H2O + OPC4-trans-2-enoyl-CoA ⇌ OPC4-3-hydroxyacyl-CoA | intracellular | 4.2.1.17, 4.2.1.74 | LOC9320679 [ARALYDRAFT_478006] or LOC9305530 [ARALYDRAFT_491857] | -
MNXR17657_i: R07898 | H(+) + NADH(2-) + OPC4-3-ketoacyl-CoA ⇌ OPC4-3-hydroxyacyl-CoA + NAD(+) | intracellular | 1.1.1.211, 1.1.1.35 | LOC9320679 [ARALYDRAFT_478006] or LOC9305530 [ARALYDRAFT_491857] | -
MNXR17653_i: R07894 | H(+) + NADH(2-) + OPC6-3-ketoacyl-CoA ⇌ OPC6-3-hydroxyacyl-CoA + NAD(+) | intracellular | 1.1.1.211, 1.1.1.35 | LOC9320679 [ARALYDRAFT_478006] or LOC9305530 [ARALYDRAFT_491857] | -
MNXR17652_i: R07893 | H2O + OPC6-trans-2-enoyl-CoA ⇌ OPC6-3-hydroxyacyl-CoA | intracellular | 4.2.1.17, 4.2.1.74 | LOC9320679 [ARALYDRAFT_478006] or LOC9305530 [ARALYDRAFT_491857] | -
MNXR17649_i: R07890 | H(+) + NADH(2-) + OPC8-3-ketoacyl-CoA ⇌ OPC8-3-hydroxyacyl-CoA + NAD(+) | intracellular | 1.1.1.211, 1.1.1.35 | LOC9320679 [ARALYDRAFT_478006] or LOC9305530 [ARALYDRAFT_491857] | -
MNXR17648_i: R07889 | H2O + OPC8-trans-2-enoyl-CoA ⇌ OPC8-3-hydroxyacyl-CoA | intracellular | 4.2.1.17, 4.2.1.74 | LOC9320679 [ARALYDRAFT_478006] or LOC9305530 [ARALYDRAFT_491857] | -
MNXR60538_i: R07870 | 2-hexenal + traumatin ⇌ (9Z,11E,13S,15Z)-13-hydroperoxyoctadeca-9,11,15-trienoate | intracellular | - | LOC9306309 [ARALYDRAFT_355235] | -
MNXR17623_i: (9Z,11E,15Z)-(13S)-hydroperoxyoctadeca-9,11,15-trienoate 12,13-hydro-lyase [(9Z,15Z)-(13S)-12,13-epoxyoctadeca-9,11,15-trienoate-forming] | H2O + (9Z,13S,15Z)-12,13-epoxyoctadeca-9,11,15-trienoate ⇌ (9Z,11E,13S,15Z)-13-hydroperoxyoctadeca-9,11,15-trienoate | intracellular | 4.2.1.92 | LOC9301581 [ARALYDRAFT_494777] | -
MNXR17629_i: R07869 | dioxygen + alpha-linolenate ⇌ (9Z,11E,13S,15Z)-13-hydroperoxyoctadeca-9,11,15-trienoate | intracellular | 1.13.11.12 | LOC9329013 [ARALYDRAFT_471947] or LOC9323195 [ARALYDRAFT_475859] or LOC9323501 [ARALYDRAFT_476385] or LOC9313456 [ARALYDRAFT_484907] | -
MNXR60557_i: R07896 | FADH2 + OPC4-trans-2-enoyl-CoA ⇌ OPC4-CoA + FAD | intracellular | 1.3.3.6 | LOC9328396 [ARALYDRAFT_470649] or LOC9312174 [ARALYDRAFT_485539] or LOC9304175 [ARALYDRAFT_493199] or LOC9325662 [ARALYDRAFT_887833] or LOC9317475 [ARALYDRAFT_902679] or LOC9302722 [ARALYDRAFT_919837] | -
MNXR17654_i: R07895 | CoA + OPC6-3-ketoacyl-CoA ⇌ acetyl-CoA(4-) + OPC4-CoA | intracellular | 2.3.1.16 | LOC9300002 [ARALYDRAFT_331293] or LOC9328300 [ARALYDRAFT_470458] or LOC9317332 [ARALYDRAFT_482251] | -
MNXR17658_i: R07899 | CoA + OPC4-3-ketoacyl-CoA ⇌ acetyl-CoA(4-) + jasmonoyl-CoA | intracellular | 2.3.1.16 | LOC9300002 [ARALYDRAFT_331293] or LOC9328300 [ARALYDRAFT_470458] or LOC9317332 [ARALYDRAFT_482251] | -
MNXR17650_i: R07891 | CoA + OPC8-3-ketoacyl-CoA ⇌ acetyl-CoA(4-) + OPC6-CoA | intracellular | 2.3.1.16 | LOC9300002 [ARALYDRAFT_331293] or LOC9328300 [ARALYDRAFT_470458] or LOC9317332 [ARALYDRAFT_482251] | -
MNXR60556_i: R07892 | FADH2 + OPC6-trans-2-enoyl-CoA ⇌ OPC6-CoA + FAD | intracellular | 1.3.3.6 | LOC9328396 [ARALYDRAFT_470649] or LOC9312174 [ARALYDRAFT_485539] or LOC9304175 [ARALYDRAFT_493199] or LOC9325662 [ARALYDRAFT_887833] or LOC9317475 [ARALYDRAFT_902679] or LOC9302722 [ARALYDRAFT_919837] | -
MNXR8459_i: S-adenosyl-L-methionine:jasmonate O-methyltransferase | S-adenosyl-L-homocysteine + methyl (-)-jasmonate ⇌ S-adenosyl-L-methionine + jasmonate | intracellular | 2.1.1.141 | LOC9329119 [ARALYDRAFT_472188] | -
MNXR60555_i: R07888 | FADH2 + OPC8-trans-2-enoyl-CoA ⇌ OPC8-CoA + FAD | intracellular | 1.3.3.6 | LOC9328396 [ARALYDRAFT_470649] or LOC9312174 [ARALYDRAFT_485539] or LOC9304175 [ARALYDRAFT_493199] or LOC9325662 [ARALYDRAFT_887833] or LOC9317475 [ARALYDRAFT_902679] or LOC9302722 [ARALYDRAFT_919837] | -
MNXR60554_i: R07887 | diphosphate(3-) + AMP + OPC8-CoA ⇌ CoA + ATP + OPC-8:0 | intracellular | 6.2.1.- | LOC9329175 [ARALYDRAFT_472278] | -
MNXR56668_i: 8-[(1R,2R)-3-oxo-2-{(Z)-pent-2-enyl}cyclopentyl]octanoate:NADP+ 4-oxidoreductase | H(+) + (15Z)-12-oxophyto-10,15-dienoate + NADPH ⇌ NADP(+) + OPC-8:0 | intracellular | 1.3.1.42 | LOC9325159 [ARALYDRAFT_476828] or LOC9321879 [ARALYDRAFT_480216] | -
MNXR6362_i: (9Z)-(13S)-12,13-Epoxyoctadeca-9,11,15-trienoate isomerase | (9Z,13S,15Z)-12,13-epoxyoctadeca-9,11,15-trienoate ⇌ (15Z)-12-oxophyto-10,15-dienoate | intracellular | 5.3.99.6 | LOC9326060 [ARALYDRAFT_334627] or LOC9311346 [ARALYDRAFT_484339] or LOC9311347 [ARALYDRAFT_484340] | -
MNXR17625_i: R07865 | H2O + 9,10-EOT ⇌ (9S,10E,12Z,15Z)-9-hydroperoxyoctadeca-10,12,15-trienoate | intracellular | 4.2.1.92 | LOC9301581 [ARALYDRAFT_494777] | -
MNXR17628_i: R07868 | (9S,10E,12Z,15Z)-9-hydroperoxyoctadeca-10,12,15-trienoate ⇌ 9-oxo-nonanoate + (2E,6Z)-nona-2,6-dienal | intracellular | - | LOC9306309 [ARALYDRAFT_355235] | -
MNXR17624_i: R07864 | dioxygen + alpha-linolenate ⇌ (9S,10E,12Z,15Z)-9-hydroperoxyoctadeca-10,12,15-trienoate | intracellular | 1.13.11.-, 1.13.11.12 | LOC9329013 [ARALYDRAFT_471947] or LOC9323195 [ARALYDRAFT_475859] or LOC9323501 [ARALYDRAFT_476385] or LOC9313456 [ARALYDRAFT_484907] | -
MNXR48832_i: R07859 | alpha-linolenate + 1-acylglycerophosphocholine ⇌ a 1,2-diacyl-sn-glycero-3-phosphocholine + H2O | intracellular | 3.1.1.4 | LOC9309201 [ARALYDRAFT_487184] or LOC9319809 [ARALYDRAFT_899432] or LOC9312468 [ARALYDRAFT_907172] or LOC9316206 [ARALYDRAFT_322142] | -
MNXR60536_i: R07860 | 2-acylglycerophosphocholine + alpha-linolenate ⇌ a 1,2-diacyl-sn-glycero-3-phosphocholine + H2O | intracellular | 3.1.1.32 | LOC9316206 [ARALYDRAFT_322142] or LOC9309201 [ARALYDRAFT_487184] or LOC9319809 [ARALYDRAFT_899432] or LOC9312468 [ARALYDRAFT_907172] | -

Genes: LOC9320679, LOC9305530, LOC9306309, LOC9328396, LOC9312174, LOC9304175, LOC9325662, LOC9317475, LOC9302722, LOC9300002, LOC9328300, LOC9317332, LOC9301581, LOC9329013, LOC9323195, LOC9323501, LOC9313456, LOC9325159, LOC9321879, LOC9329119, LOC9326060, LOC9311346, LOC9311347, LOC9309201, LOC9319809, LOC9312468, LOC9316206, LOC9329175